EMBL GEMs Pseudoruegeria lutimaris DSM 25294: Folate Metabolism
Organism: Pseudoruegeria lutimaris DSM 25294
12 reactions and 14 genes.
The model file names no subsystems; reactions are grouped by the subsystem or pathway that their identifiers have in BiGG, VMH, KEGG or MetaCyc, so a group may be only a fragment of its pathway.

1. Alkaline phosphatase  Dihydroneopterin, EC 3.1.3.1
   2-Amino-4-hydroxy-6-(erythro-1,2,3-trihydroxypropyl)dihydropteridine triphosphate + 3 H2O -> Dihydroneopterin + 2 H+ + 3 Phosphate  (cytosol)
   Genes: WP_093164226.1

2. Dihydrofolate reductase
   7,8-Dihydrofolate + NADP+ <-> NADPH + Folate  (cytosol)
   Genes: WP_093157879.1

3. Glycolaldehyde dehydrogenase, EC 1.2.1.21
   Glycolaldehyde + H2O + NAD+ -> Glycolate + 2 H+ + NADH  (cytosol)
   Genes: WP_093160351.1 or WP_093163613.1

4. Aminomethyltransferase, EC 2.1.2.10
   5-Formyltetrahydrofolate + H+ -> H2O + 5,10-Methenyltetrahydrofolate  (cytosol)
   Genes: WP_093148246.1 or WP_093160912.1

5. Methenyltetrahydrofolate cyclohydrolase, EC 3.5.4.9
   H2O + 5,10-Methenyltetrahydrofolate <-> 10-Formyltetrahydrofolate + H+  (cytosol)
   Genes: WP_093156800.1 or WP_093156803.1

6. Formyltetrahydrofolate deformylase, EC 3.5.1.10
   10-Formyltetrahydrofolate + H2O -> Formate + H+ + 5,6,7,8-Tetrahydrofolate  (cytosol)
   Genes: WP_093157574.1

7. Formate-tetrahydrofolate ligase, EC 6.3.4.3
   ATP + Formate + 5,6,7,8-Tetrahydrofolate -> 10-Formyltetrahydrofolate + ADP + Phosphate  (cytosol)
   Genes: WP_093156800.1

8. Glycine Cleavage System, EC 2.1.2.10
   Glycine + NAD+ + 5,6,7,8-Tetrahydrofolate -> CO2 + 5,10-Methylenetetrahydrofolate + NADH + Ammonium  (cytosol)
   Genes: WP_093148246.1 and WP_093151734.1 and WP_093151969.1 and WP_093163695.1

9. Methylenetetrahydrofolate dehydrogenase (NADP), EC 1.5.1.5
   5,10-Methylenetetrahydrofolate + NADP+ <-> 5,10-Methenyltetrahydrofolate + NADPH  (cytosol)
   Genes: WP_093156803.1

10. Tetrahydrofolate aminomethyltransferase, EC 2.1.2.10
   H2O + 5,10-Methenyltetrahydrofolate -> 5-Formyltetrahydrofolate + H+  (cytosol)
   Genes: WP_093161156.1

11. 5,10-methylenetetrahydrofolate reductase (NADH), EC 1.5.1.20
   2 H+ + 5,10-Methylenetetrahydrofolate + NADH -> 5-Methyltetrahydrofolate + NAD+  (cytosol)
   Genes: WP_093152404.1

12. 5,10-methylenetetrahydrofolate reductase (NADH), EC 1.5.1.20
   H+ + 5,10-Methylenetetrahydrofolate + NADH -> 5-Methyltetrahydrofolate + NAD+  (cytosol)
   Genes: WP_093152404.1

Genes: WP_093164226.1, WP_093157879.1, WP_093148246.1, WP_093160912.1, WP_093157574.1, WP_093156800.1, WP_093160351.1, WP_093163613.1, WP_093151734.1, WP_093151969.1, WP_093163695.1, WP_093156803.1, WP_093152404.1, WP_093161156.1